Organism: Pseudidiomarina indica. Proteins placed by automatic annotation (unreviewed entries).

Member: gamma-glutamyltransferase (EC 2.3.2.2); glutathione gamma-glutamate hydrolase (EC 3.4.19.13). Genes: SAMN02927930_00888 (A0A1G6BRW8)
  an N-terminal (5-L-glutamyl)-[peptide] + an alpha-amino acid = 5-L-glutamyl amino acid + an N-terminal L-alpha-aminoacyl-[peptide] [RHEA:23904]
  an S-substituted glutathione + H2O = an S-substituted L-cysteinylglycine + L-glutamate [RHEA:59468]
  glutathione + H2O = L-cysteinylglycine + L-glutamate [RHEA:28807]
Member: glutathione gamma-glutamate hydrolase (EC 3.4.19.13); gamma-glutamyltransferase (EC 2.3.2.2). Genes: SAMN02927930_00073 (A0A1G6A1P3), SAMN02927930_00857 (A0A1G6BKH7)
  glutathione + H2O = L-cysteinylglycine + L-glutamate [RHEA:28807]
  an N-terminal (5-L-glutamyl)-[peptide] + an alpha-amino acid = 5-L-glutamyl amino acid + an N-terminal L-alpha-aminoacyl-[peptide] [RHEA:23904]
  an S-substituted glutathione + H2O = an S-substituted L-cysteinylglycine + L-glutamate [RHEA:59468]

Pathway: glutathione metabolism (sulfur metabolism) in Pseudidiomarina indica.
